Asparagine biosynthesis in archaeon GW2011 AR10

Genome GCA_000830275.1 (Other_Archaea); 1 of 2 orthologous groups present.

- AsnB, Asparagine synthetase B (glutamine-hydrolyzing) (COG0367; EC 6.3.5.4): QT03_C0001G0583 (AJF60079.1, 595 aa), QT03_C0001G1201 (AJF60681.1, 276 aa)
Not found in this genome: AsnA (COG2502)
